heptaprenyl diphosphate biosynthesis

Organism: Mimulus guttatus
Source: MguttatusCyc enzyme list, placed on PMN pathways by enzyme name (computationally predicted pathway/genome database)

Steps:
1. (2E,6E)-farnesyl diphosphate + 4 3-methylbut-3-en-1-yl diphosphate => all-trans-heptaprenyl diphosphate + 4 diphosphate (EC 2.5.1.30; TRANS-HEXAPRENYLTRANSTRANSFERASE-RXN)
   enzyme: heptaprenyl diphosphate synthase, encoded by Migut.L02010, Migut.M00683, Migut.M00682, Migut.H02035

Genes (4): Migut.L02010, Migut.M00683, Migut.M00682, Migut.H02035

Identifier: PWY-5807
Pathway class: All-trans Polyprenyl Diphosphate Biosynthesis
Linked pathways: (2E,6E)-farnesyl diphosphate -> trans, trans-farnesyl diphosphate biosynthesis
Evidence in the reference record: computational

Summary (from the reference record of this pathway):
In this pathway multiple units of isopentenyl diphosphate (IPP) undergo a series of polymerizations to form a polyisoprenoid chain.

The sequential addition of isoprenyl units to (2E,6E)-farnesyl diphosphate is performed by polyprenyl diphosphate synthase enzymes such as the Escherichia coli enzyme octaprenyl diphosphate synthase.

Additional isoprenoid units are added to a maximal length that is determined by the specific enzyme. Most organisms generate polyprenyl chains of predominantly one length. Once completed, the polyprenyl chain is incorporated into other molecules, such as quinones. The enzyme that attaches the polyprenyl chain to the quinone precursor molecule does not have a preference towards a particular length. Thus, the length of the polyprenyl chain in the mature quinone molecule is determined by the predominant polyprenyl diphosphate synthase enzyme of the organism.

In most organisms there is one type of a predominant quinone, with a specific polyprenyl chain length. However, most organisms also have minor amounts of quinones with a different polyprenyl chain length.

Organisms whose main quinone contains a chain of 7 isoprenyl units include some Gram-negative bacteria (for example, the gliding bacterium Flexibacter elegans and the phototroph Allochromatium vinosum strain D), but mostly Gram-positive bacteria, such as many members of the Bacillus, Staphylococcus and Listeria genera. For a review detailing the polyprenyl chain length in different bacteria, see [PMID 7022156].
